L-leucine biosynthesis in Cellulophaga lytica DSM 7489

Class: Amino-acid biosynthesis. Proteins placed by automatic annotation (unreviewed entries).

Sub-pathway: L-leucine from 3-methyl-2-oxobutanoate
Step 2 of 4: 3-isopropylmalate dehydratase (EC 4.2.1.33). Genes: Celly_2758 (F0RAZ8), Celly_2759 (F0RAZ9)
  (2R,3S)-3-isopropylmalate = (2S)-2-isopropylmalate [RHEA:32287]
Step 3 of 4: 3-isopropylmalate dehydrogenase (EC 1.1.1.85). Genes: leuB (Celly_2671, F0RAC5), leuB (Celly_2756, F0RAZ6)
  (2R,3S)-3-isopropylmalate + NAD(+) = 4-methyl-2-oxopentanoate + CO2 + NADH [RHEA:32271]
Step 4 of 4: branched-chain-amino-acid transaminase (EC 2.6.1.42). Genes: Celly_0337 (F0RHR3)
  L-isoleucine + 2-oxoglutarate = (S)-3-methyl-2-oxopentanoate + L-glutamate [RHEA:24801]
  L-valine + 2-oxoglutarate = 3-methyl-2-oxobutanoate + L-glutamate [RHEA:24813]
  L-leucine + 2-oxoglutarate = 4-methyl-2-oxopentanoate + L-glutamate [RHEA:18321]
